FMN biosynthesis in Mycolicibacterium psychrotolerans

Class: Cofactor biosynthesis. Proteins placed by automatic annotation (unreviewed entries).

Sub-pathway: FMN from riboflavin (ATP route)
Step 1 of 1: riboflavin kinase (EC 2.7.1.26); FAD synthase (EC 2.7.7.2). Genes: ribF (MPSYJ_43460, A0A7I7MFD8)
  riboflavin + ATP = FMN + ADP + H(+) [RHEA:14357]
  FMN + ATP + H(+) = FAD + diphosphate [RHEA:17237]
